Arginine biosynthesis - Acetobacter pasteurianus IFO 3283-07
KEGG pathway apu00220
Organism: Acetobacter pasteurianus IFO 3283-07 (Prokaryotes > Bacteria > Alphaproteobacteria > Acetobacter)
Derived from the reference map by orthology, which does not show that the pathway is active here.
Class: Metabolism > Amino acid metabolism

## Ornithine biosynthesis, glutamate => ornithine (module M00028, complete in this genome)
(1) L-Glutamate => N-Acetyl-L-glutamate. Acetyl-CoA + L-Glutamate <=> CoA + N-Acetyl-L-glutamate (R00259, EC 2.3.1.1). Catalysed by glutamate N-acetyltransferase / amino-acid N-acetyltransferase: argJ (APA07_26310).
(2) N-Acetyl-L-glutamate => N-Acetyl-L-glutamate 5-phosphate. ATP + N-Acetyl-L-glutamate <=> ADP + N-Acetyl-L-glutamate 5-phosphate (R02649, EC 2.7.2.8). Catalysed by acetylglutamate kinase: APA07_06680.
(3) N-Acetyl-L-glutamate 5-phosphate => N-Acetyl-L-glutamate 5-semialdehyde. N-Acetyl-L-glutamate 5-semialdehyde + Orthophosphate + NADP+ <=> N-Acetyl-L-glutamate 5-phosphate + NADPH + H+ (R03443, EC 1.2.1.38). Catalysed by N-acetyl-gamma-glutamyl-phosphate reductase: APA07_03310.
(4) N-Acetyl-L-glutamate 5-semialdehyde => N-Acetylornithine. N-Acetylornithine + 2-Oxoglutarate <=> N-Acetyl-L-glutamate 5-semialdehyde + L-Glutamate (R02283, EC 2.6.1.11). Catalysed by acetylornithine/N-succinyldiaminopimelate aminotransferase: APA07_07300.
(5) N-Acetylornithine => L-Ornithine. N-Acetylornithine + H2O <=> Acetate + L-Ornithine (R00669, EC 3.5.1.16). Catalysed by acetylornithine deacetylase: argE (APA07_41960). Alternatively: N-Acetylornithine + L-Glutamate <=> L-Ornithine + N-Acetyl-L-glutamate (R02282, EC 2.3.1.35). Catalysed by glutamate N-acetyltransferase / amino-acid N-acetyltransferase: argJ.

## Arginine biosynthesis, ornithine => arginine (module M00844, complete in this genome)
(1) Carbamoyl phosphate + L-Ornithine => L-Citrulline. Carbamoyl phosphate + L-Ornithine <=> Orthophosphate + L-Citrulline (R01398, EC 2.1.3.3). Catalysed by ornithine carbamoyltransferase: APA07_07290.
(2) L-Citrulline + L-Aspartate => N-(L-Arginino)succinate. ATP + L-Citrulline + L-Aspartate <=> AMP + Diphosphate + N-(L-Arginino)succinate (R01954, EC 6.3.4.5). Catalysed by argininosuccinate synthase: APA07_14980.
(3) N-(L-Arginino)succinate => L-Arginine + Fumarate. N-(L-Arginino)succinate <=> Fumarate + L-Arginine (R01086, EC 4.3.2.1). Catalysed by argininosuccinate lyase: APA07_08650.

## Ornithine-ammonia cycle (module M00978, partly present)
(1) Ammonia => L-Glutamine. ATP + L-Glutamate + Ammonia <=> ADP + Orthophosphate + L-Glutamine (R00253, EC 6.3.1.2). Catalysed by glutamine synthetase: APA07_06310.
(2) L-Glutamine => Carbamoyl phosphate. 2 ATP + L-Glutamine + HCO3- + H2O <=> 2 ADP + Orthophosphate + L-Glutamate + Carbamoyl phosphate (R00575, EC 6.3.5.5). Catalysed by carbamoyl-phosphate synthase large subunit: APA07_09870; carbamoyl-phosphate synthase small subunit: APA07_09880.
(3) Carbamoyl phosphate => L-Citrulline. Reaction R01398 (APA07_07290), as in step 1 of module M00844.
(4) L-Citrulline => N-(L-Arginino)succinate. Reaction R01954 (APA07_14980), as in step 2 of module M00844.
(5) N-(L-Arginino)succinate => L-Arginine. Reaction R01086 (APA07_08650), as in step 3 of module M00844.
(6) L-Arginine => CO2 + Ammonia. Reaction R13308. No gene is listed for this step.

## Further reactions
N-Acetyl-L-citrulline => L-Citrulline. N-Acetyl-L-citrulline + H2O <=> Acetate + L-Citrulline (R09107, EC 3.5.1.16). Catalysed by acetylornithine deacetylase: argE.
L-Glutamine => Ammonia. L-Glutamine + H2O <=> L-Glutamate + Ammonia (R00256, EC 3.5.1.2, 6.3.5.5). Catalysed by carbamoyl-phosphate synthase large subunit: APA07_09870; carbamoyl-phosphate synthase small subunit: APA07_09880; phosphoribosylformylglycinamidine synthase subunit PurQ / glutaminase: APA07_12030.
Urea <=> Urea-1-carboxylate. ATP + Urea + HCO3- <=> ADP + Orthophosphate + Urea-1-carboxylate (R00774, EC 6.3.4.6). Catalysed by urea/guanidine carboxylase: APA07_13990.
Urea-1-carboxylate => CO2. Urea-1-carboxylate + H2O <=> 2 CO2 + 2 Ammonia (R00005, EC 3.5.1.54). Catalysed by allophanate hydrolase: APA07_14000.
Urea => Ammonia + HCO3-. Urea + 2 H2O <=> HCO3- + 2 Ammonia (R13420, EC 3.5.1.5). Catalysed by urease subunit alpha: APA07_23440; urease subunit beta: APA07_23450; urease subunit gamma: APA07_23460.
2-Oxoglutarate => L-Glutamate. L-Aspartate + 2-Oxoglutarate <=> Oxaloacetate + L-Glutamate (R00355, EC 2.6.1.1). Catalysed by aspartate aminotransferase: APA07_19530, APA07_19540, APA07_20750.

## Modules complete in this genome
Ornithine biosynthesis, glutamate => ornithine (M00028)
Arginine biosynthesis, ornithine => arginine (M00844)
